Organism: Eulacestoma nigropectus. Proteins placed by automatic annotation (unreviewed entries).

Sub-pathway: dUMP from dCTP (dUTP route)
Step 2 of 2: dUTP diphosphatase (EC 3.6.1.23). Genes: Dut (EULNIG_R08122, A0A7K8D3B8)
  dUTP + H2O = dUMP + diphosphate + H(+) [RHEA:10248]

Pathway: dUMP biosynthesis (pyrimidine metabolism) in Eulacestoma nigropectus.
